MapMan bin: RNA biosynthesis > transcriptional regulation > C2C2 transcription factor superfamily > GATA trancription factor families > transcription factor (A/B-GATA)
Species: Oropetium thomaeum
Database: MapMan bin assignment (PLAZA 5.0)
Identifier: 15.5.1.3.1
Parent bin: RNA biosynthesis > transcriptional regulation > C2C2 transcription factor superfamily > GATA trancription factor families

Genes assigned to this bin (21):
Ot_Chr10_gn30035, Ot_Chr1_g02893, Ot_Chr1_g04570, Ot_Chr1_g18920, Ot_Chr1_g19955, Ot_Chr1_g20007, Ot_Chr2_g10848, Ot_Chr2_g17587, Ot_Chr3_g11698, Ot_Chr3_g12472, Ot_Chr3_g22321, Ot_Chr3_gn33540, Ot_Chr4_g00057, Ot_Chr4_g21289, Ot_Chr4_g24817, Ot_Chr5_g02993, Ot_Chr5_g03599, Ot_Chr5_g03775, Ot_Chr5_g03850, Ot_Chr6_g12234, Ot_Chr7_gn37662
